CTP biosynthesis via salvage pathway in Mixta intestinalis

Class: Pyrimidine metabolism. Proteins placed by automatic annotation (unreviewed entries).

Sub-pathway: CTP from cytidine
Step 1 of 3: uridine/cytidine kinase (EC 2.7.1.48). Genes: udk (C7M51_01894, A0A6P1PZ06)
  cytidine + ATP = CMP + ADP + H(+) [RHEA:24674]
  uridine + ATP = UMP + ADP + H(+) [RHEA:16825]
